EMBL GEMs Actinomyces slackii ATCC 49928: genome-scale metabolic model of Actinomyces slackii ATCC 49928
Built automatically with CarveMe from the RefSeq genome (Machado et al. 2018, PMID 30192979).

The model has 1313 reactions, 978 metabolites and 582 genes. Metabolites by compartment: cytosol 671, periplasm 161, extracellular space 146.
The model file names no subsystems; reactions are grouped by the subsystem or pathway that their identifiers have in BiGG, VMH, KEGG or MetaCyc, so a group may be only a fragment of its pathway.

Subsystems (reactions, genes):
- Exchange and demand reactions: 147, 0
- Transport, Inner Membrane: 118, 53
- Cell Envelope Biosynthesis: 110, 30
- Glycerophospholipid metabolism: 92, 13
- Cofactor and Prosthetic Group Biosynthesis: 92, 73
- Transport: 78, 75
- Transport, Outer Membrane Porin: 74, 3
- Alternate Carbon Metabolism: 65, 57
- Nucleotide Salvage Pathway: 62, 35
- Transport, extracellular: 34, 26
- Inorganic Ion Transport and Metabolism: 28, 13
- Arginine and proline metabolism: 22, 18
- Purine and Pyrimidine Biosynthesis: 22, 25
- Glycolysis / Gluconeogenesis: 22, 32
- Methionine Metabolism: 19, 13
- Tyrosine, Tryptophan, and Phenylalanine Metabolism: 19, 20
- Valine, leucine, and isoleucine metabolism: 18, 12
- Oxidative Phosphorylation: 14, 19
- Threonine and Lysine Metabolism: 12, 15
- Reactions with no subsystem: 12, 6
- Membrane Lipid Metabolism: 11, 2
- Folate Metabolism: 11, 8
- Cysteine Metabolism: 10, 10
- Transport, Outer Membrane: 10, 2
- Histidine metabolism: 10, 10
- Pentose phosphate pathway: 10, 12
- Citric Acid Cycle: 9, 11
- Membrane Metabolism: 9, 3
- Pyruvate metabolism: 8, 7
- Glycine and Serine Metabolism: 8, 8
- 4 hydroxyphenylacetate catabolism: 6, 4
- PHAs Metabolism: 6, 1
- Alanine and Aspartate Metabolism: 6, 6
- Carbohydrates and related molecules: 6, 3
- Sterol Biosynthesis: 6, 3
- Vitamins and Cofactor Biosynthesis: 5, 3
- Polyprenyl Metabolism: 4, 1
- Galactose metabolism: 4, 2
- Tyrosine metabolism: 3, 1
- Propanoate metabolism: 3, 2
- Nucleotide Metabolism: 3, 3
- Murein Recycling: 3, 1
- Amino Acid Metabolism: 3, 4
- Methylglyoxal Metabolism: 3, 4
- Pyrimidine metabolism: 3, 1
- Fatty acid activation: 3, 4
- Central Metabolism: 3, 7
- Glutamate metabolism: 3, 4
- Murein Biosynthesis: 3, 4
- Anaplerotic Reactions: 3, 3
- NAD Metabolism: 3, 2
- Aromatic Acid Breakdown: 2, 3
- TCA cycle: 2, 4
- Glycerolipid metabolism: 2, 3
- Redox Metabolism: 2, 5
- Purine metabolism: 2, 2
- Starch and sucrose metabolism: 2, 3
- Aromatic Compound degradation: 2, 0
- Nitrogen metabolism: 2, 2
- Glycerolipid Synthesis: 2, 1
- Riboflavin metabolism: 2, 2
- Fatty acid synthesis: 2, 0
- Glucan Metabolism: 2, 1
- Sugar Metabolism: 2, 2
- Biomass and maintenance functions: 2, 3
- Gluconeogenesis: 2, 1
- Respiration: 2, 2
- Cofactor Metabolism: 2, 2
- Xylan Metabolism: 2, 1
- Aminosugars metabolism: 1, 1
- IMP Biosynthesis: 1, 2
- Ubiquinone Biosynthesis: 1, 1
- beta-Alanine metabolism: 1, 0
- UTP/CTP de novo Synthesis: 1, 1
- Valine, leucine and isoleucine degradation: 1, 0
- Fatty Acid Degradation: 1, 2
- Fatty Acid Metabolism: 1, 0
- Fructose and mannose metabolism: 1, 1
- Phosphate and sulfur: 1, 0
- Energy Metabolism: 1, 0
- Membrane bioenergetics: 1, 1
- Glycine, serine and threonine metabolism: 1, 1
- One carbon pool by folate: 1, 2
- Glyoxylate Metabolism: 1, 2
- Butanoate metabolism: 1, 1
- Glycine, serine, alanine, and threonine metabolism: 1, 1
- Laminarine Metabolism: 1, 1
- Inositol phosphate metabolism: 1, 1
- Inositol Metabolism: 1, 1
- Nicotinate and nicotinamide metabolism: 1, 1
- Other: 1, 0
- Nitrite metabolism: 1, 1
- Sulfur metabolism: 1, 0
- CoA Biosynthesis: 1, 1
- Vitamin B6 metabolism: 1, 0
- Raffinose Metabolism: 1, 2
- Alternate Carbon source: 1, 1
- Pentose and glucuronate interconversions: 1, 2
- Nucleotides: 1, 2
- Amino acids and related molecules: 1, 1
- Alanine, aspartate and glutamate metabolism: 1, 0
- Oxidoreduction of electron transfer metabolites: 1, 1
- FUM transport: 1, 1
- Lipopolysaccharide biosynthesis: 1, 1
- Cofactor and Prosthetic Group Metabolism: 1, 2
- Thiamine metabolism: 1, 0
- Tryptophan metabolism: 1, 2
- Aminosugar metabolism: 1, 1

Biomass reaction Biomass reaction: 0.000215957 10-Formyltetrahydrofolate + 0.497466 L-Alanine + 0.000215957 S-Adenosyl-L-methionine + 0.286451 L-Arginine + 0.233442 L-Asparagine + 0.233442 L-Aspartate + 52.4155 ATP + 0.00504062 Calcium + 0.00504062 Chloride + 0.000557809 Coenzyme A + 9.68419e-05 Co2+ + 0.129292 CTP + 0.000686609 Cu2+ + 0.0886878 L-Cysteine + 0.0253397 DATP + 0.0261638 DCTP + 0.0261638 DGTP + 0.0253397 DTTP + 0.000215957 Flavin adenine dinucleotide oxidized + 0.00650293 Fe2+ + 0.00756142 Fe3+ + 0.254849 L-Glutamine + 0.254849 L-Glutamate + 0.59329 Glycine + 0.208303 GTP + 47.0666 H2O + 0.0917461 L-Histidine + 0.281354 L-Isoleucine + 0.189029 Potassium + 0.436303 L-Leucine + 0.332324 L-Lysine + 0.148832 L-Methionine + 0.00840103 Magnesium + 0.000215957 5,10-Methylenetetrahydrofolate + 0.000669178 Mn2+ + 9.68419e-05 Menaquinol 8 + 0.00177318 Nicotinamide adenine dinucleotide + 0.000432883 Nicotinamide adenine dinucleotide phosphate + 0.179414 L-Phenylalanine + 0.214074 L-Proline + 0.000215957 Pyridoxal 5'-phosphate + 0.000215957 Riboflavin + 0.208977 L-Serine + 0.004201 Sulfate + 0.000215957 5,6,7,8-Tetrahydrofolate + 0.000215957 Thiamine diphosphate + 0.245675 L-Threonine + 0.0550478 L-Tryptophan + 0.133541 L-Tyrosine + 0.0968419 Undecaprenyl-diphospho-N-acetylmuramoyl-(N-acetylglucosamine)-L-ala-D-glu-meso-2,6-diaminopimeloyl-D-ala-D-ala + 0.139553 UTP + 0.409798 L-Valine + 0.000330231 Zinc => 52.2462 ADP + 52.2462 H+ + 52.242 Phosphate + 0.749462 Diphosphate